Organism: Triticum aestivum
Source: MapMan bin assignment (PLAZA 5.0)

Genes assigned to this bin (9):
LOC123148568, LOC123070997, LOC123162411, LOC123042898, LOC123167460, LOC123133137, LOC123140712, LOC123101915, LOC123183410

MapMan bin: Secondary metabolism > phenolics > flavonoid biosynthesis > dihydroflavonols > flavonoid 3'-hydroxylase
Identifier: 9.2.2.5.1
Parent bin: Secondary metabolism > phenolics > flavonoid biosynthesis > dihydroflavonols
